EMBL GEMs Micromonospora echinospora DSM 43816: NAD Metabolism
Organism: Micromonospora echinospora DSM 43816
3 reactions and 2 genes.
The model file names no subsystems; reactions are grouped by the subsystem or pathway that their identifiers have in BiGG, VMH, KEGG or MetaCyc, so a group may be only a fragment of its pathway.

1. Nicotinate-mononucleotide adenylyltransferase, EC 6.3.5.1
   ATP + Deamino-NAD+ + L-Glutamine + H2O → AMP + L-Glutamate + H+ + NAD+ + Diphosphate  (cytosol)
   Genes: WP_088982774.1

2. Nicotinamide ribonucleotide phosphohydrolase, EC 3.1.3.5
   H2O + NMN → Phosphate + N Ribosylnicotinamide C11H15N2O5  (cytosol)

3. Purine nucleoside phosphorylase, EC 2.4.2.1
   Phosphate + N Ribosylnicotinamide C11H15N2O5 ⇌ H+ + Nicotinamide + Alpha-D-Ribose 1-phosphate  (cytosol)
   Genes: WP_088981657.1